spermine biosynthesis

Organism: Saccharum spontaneum
Source: WildsugarcaneCyc enzyme list, placed on PMN pathways by enzyme name (computationally predicted pathway/genome database)

Reaction steps:
1. S-adenosyl-L-methionine + H+ => S-adenosyl 3-(methylsulfanyl)propylamine + CO2 (EC 4.1.1.50; SAMDECARB-RXN)
   enzyme: S-adenosylmethionine decarboxylase, encoded by SSPON.04G0008470-3C, SSPON.04G0008470-4D, SSPON.02G0014450-1A, SSPON.05G0007830-2D, SSPON.02G0014450-2C, SSPON.02G0014450-3D
2. spermidine + S-adenosyl 3-(methylsulfanyl)propylamine => H+ + spermine + S-methyl-5'-thioadenosine (EC 2.5.1.22; SPERMINE-SYNTHASE-RXN)
   enzyme: spermine synthase, encoded by SSPON.04G0014090-2C, SSPON.04G0020180-3C, SSPON.04G0020180-4D, SSPON.08G0008390-1A, SSPON.08G0008390-2B, SSPON.08G0008390-3D, SSPON.04G0014090-1A, SSPON.04G0020180-1A, SSPON.04G0020180-2B

Genes (15): SSPON.04G0008470-3C, SSPON.04G0008470-4D, SSPON.02G0014450-1A, SSPON.05G0007830-2D, SSPON.02G0014450-2C, SSPON.02G0014450-3D, SSPON.04G0014090-2C, SSPON.04G0020180-3C, SSPON.04G0020180-4D, SSPON.08G0008390-1A, SSPON.08G0008390-2B, SSPON.08G0008390-3D, SSPON.04G0014090-1A, SSPON.04G0020180-1A, SSPON.04G0020180-2B

Identifier: ARGSPECAT-PWY
Pathway class: Amide, Amidine, Amine, and Polyamine Biosynthesis
Part of: superpathway of polyamine biosynthesis
Linked pathways: spermine -> β-alanine biosynthesis; S-adenosyl-L-methionine -> S-adenosyl-L-methionine biosynthesis; spermidine -> spermidine biosynthesis I
Evidence in the reference record: experimental
References: PMID 3157043, 9573363

Summary (from the reference record of this pathway):
General Information: The polyamines (the most common of which are putrescine, spermidine and spermine) are a group of positively charged organic polycations that are involved in many biological processes, including binding to nucleic acids, stabilizing membranes, and stimulating several enzymes. In plants, polyamines have been involved in senescence and morphogenesis [PMID 11537482]. Their specific molecular functions in vivo are however not yet fully understood. putrescine and spermidine are found in all life forms, and spermine is found mostly in eukaryotes. spermine is formed by the addition of a propylamine moiety to spermidine, catalyzed by an aminopropyltransferase termed spermine synthase. The propylamine group is transferred from S-adenosyl 3-(methylthio)propylamine, which is produced by the action of the pyruvoyl-containing enzyme adenosylmethionine decarboxylase. The other product of the aminopropyltransferase reaction is S-methyl-5'-thioadenosine (MTA), which is recycled back to L-methionine.
